Disease: Rhegmatogenous Retinal Detachment, Autosomal Dominant
Species: Mus musculus
Database: Rat Genome Database disease ontology annotations
Description: This is a hereditary autosomal dominant disorder characterized by retinal detachment due to retinal tearing at the time of posterior vitreous detachment and PATHOLOGICAL MYOPIA
Identifier: DOID:9007109
Synonyms: DRRD
Parent terms: is a retinal detachment; is a Hereditary Eye Diseases
Evidence codes: ISO sequence orthology

Genes annotated directly (1):
- Col2a1 (collagen, type II, alpha 1): ISO from ClinVar PMID:15671297; ISO PMID:15671297
